Organism: Candida tropicalis MYA-3404. Proteins placed by automatic annotation (unreviewed entries).

Member: D-xylose reductase (NADPH) (EC 1.1.1.431); D-xylose reductase [NAD(P)H] (EC 1.1.1.307); D-xylose reductase (NADH) (EC 1.1.1.430). Genes: CTRG_05978 (C5MIT5), CTRG_05993 (C5MIV0)
  xylitol + NADP(+) = D-xylose + NADPH + H(+) [RHEA:27445]
  xylitol + NAD(+) = D-xylose + NADH + H(+) [RHEA:27441]

Pathway: D-xylose degradation (carbohydrate metabolism) in Candida tropicalis MYA-3404.
